One subsystem of EMBL GEMs Hydrocarboniphaga daqingensis CGMCC 1 7049, a genome-scale metabolic model of Hydrocarboniphaga daqingensis CGMCC 1 7049: 90 reactions and 54 genes.
The model file names no subsystems; reactions are grouped by the subsystem or pathway that their identifiers have in BiGG, VMH, KEGG or MetaCyc, so a group may be only a fragment of its pathway.

reaction | equation | compartment | EC | gene rule | PMID
Adenine deaminase | Adenine + H+ + H2O => Hypoxanthine + Ammonium | cytosol | 3.5.4.2 | WP_084083096.1 or WP_084083471.1 | -
Hypoxanthine dehydrogenase | H2O + Hypoxanthine + NAD+ => H+ + NADH + Xanthine | cytosol | 1.17.1.4 | WP_072894507.1 or WP_072894508.1 or WP_084083149.1 or WP_084083150.1 or (WP_072898114.1 and WP_072898115.1) | -
Purine-nucleoside phosphorylase (Xanthosine) | Phosphate + Xanthosine <=> Alpha-D-Ribose 1-phosphate + Xanthine | cytosol | 2.4.2.1 | WP_072898302.1 | -
Purine-nucleoside phosphorylase (Guanosine) | Guanosine + Phosphate <=> Guanine + Alpha-D-Ribose 1-phosphate | cytosol | 2.4.2.15 | WP_072898302.1 | -
Guanine deaminase | Guanine + H+ + H2O => Ammonium + Xanthine | cytosol | 3.5.4.3 | WP_072898108.1 | -
Xanthine dehydrogenase | H2O + NAD+ + Xanthine => H+ + NADH + Urate | cytosol | 1.17.1.4 | WP_072894507.1 or WP_072894508.1 or WP_084083149.1 or WP_084083150.1 or (WP_072898114.1 and WP_072898115.1) | -
Xanthine phosphoribosyltransferase | 5-Phospho-alpha-D-ribose 1-diphosphate + Xanthine => Diphosphate + Xanthosine 5'-phosphate | cytosol | 2.4.2.8 | - | -
5'-nucleotidase (XMP) | H2O + Xanthosine 5'-phosphate => Phosphate + Xanthosine | cytosol | 3.1.3.5 | WP_072897930.1 | -
Guanine phosphoribosyltransferase | Guanine + 5-Phospho-alpha-D-ribose 1-diphosphate => GMP + Diphosphate | cytosol | 2.4.2.8 | WP_072893625.1 | -
Guanylate kinase (GMP:ATP) | ATP + GMP <=> ADP + GDP | cytosol | 2.7.4.8 | WP_072895374.1 | -
5'-nucleotidase (GMP) | GMP + H2O => Guanosine + Phosphate | cytosol | 3.1.3.5 | WP_072897930.1 | -
Purine-nucleoside phosphorylase (Deoxyguanosine) | Deoxyguanosine + Phosphate <=> 2-Deoxy-D-ribose 1-phosphate + Guanine | cytosol | 2.4.2.4 | WP_072898302.1 | -
Purine-nucleoside phosphorylase (Deoxyinosine) | Deoxyinosine + Phosphate <=> 2-Deoxy-D-ribose 1-phosphate + Hypoxanthine | cytosol | 2.4.2.4 | WP_072898302.1 | -
Hypoxanthine phosphoribosyltransferase (Hypoxanthine) | Hypoxanthine + 5-Phospho-alpha-D-ribose 1-diphosphate => IMP + Diphosphate | cytosol | 2.4.2.8 | WP_072893625.1 | -
5'-nucleotidase (IMP) | H2O + IMP => Inosine + Phosphate | cytosol | 3.1.3.5 | WP_072897930.1 | -
Insosine kinase | ATP + Inosine => ADP + H+ + IMP | cytosol | 2.7.1.73 | - | -
Purine-nucleoside phosphorylase (Inosine) | Inosine + Phosphate <=> Hypoxanthine + Alpha-D-Ribose 1-phosphate | cytosol | 2.4.2.15 | WP_072898302.1 | -
Adenylate kinase | AMP + ATP <=> 2 ADP | cytosol | 2.7.4.3 | WP_072896533.1 | -
Adentylate kinase (GTP) | AMP + GTP <=> ADP + GDP | cytosol | 2.7.4.4 | WP_072896533.1 | -
Adenylate cyclase | ATP => CAMP + Diphosphate | cytosol | 4.6.1.1 | WP_072896185.1 or WP_072898209.1 | -
3',5'-cyclic-nucleotide phosphodiesterase | CAMP + H2O => AMP + H+ | cytosol | 3.1.4.53 | WP_072897776.1 or WP_072899257.1 or WP_084083358.1 | -
Ap4A synthetase | 2 ATP + H+ => P1,P4-Bis(5'-adenosyl) tetraphosphate + Diphosphate | cytosol | 2.7.7 | WP_072897174.1 | -
Ap4A hydrolase | P1,P4-Bis(5'-adenosyl) tetraphosphate + H2O => 2 ADP + 2 H+ | cytosol | 3.6.1.41 | WP_072895698.1 or WP_072896804.1 | -
ATP amine hydrolysis (spontaneous) | ATP + H+ + H2O => ITP + Ammonium | cytosol | 3.5.4.18 | none (spontaneous) | -
Adentylate kinase (ITP) | AMP + ITP <=> ADP + IDP | cytosol | - | WP_072896533.1 | -
Nucleoside triphosphate pyrophosphorylase (itp) | H2O + ITP => H+ + IMP + Diphosphate | cytosol | 3.6.1.8 | WP_072894360.1 | -
Cytosine deaminase | Cytosine + H+ + H2O => Ammonium + Uracil | cytosol | 3.5.4.1 | WP_084083323.1 | -
Cytidylate kinase (CMP) | ATP + CMP <=> ADP + CDP | cytosol | 2.7.4.25 | WP_072897734.1 | -
Nucleoside-diphosphate kinase (ATP:CDP) | ATP + CDP <=> ADP + CTP | cytosol | 2.7.4.6 | WP_072898157.1 | -
Nucleoside triphosphate pyrophosphorylase (ctp) | CTP + H2O => CMP + H+ + Diphosphate | cytosol | 3.6.1.8 | WP_072897915.1 or WP_084083191.1 | -
Ribonucleoside-diphosphate reductase (CDP) | CDP + Reduced thioredoxin => DCDP + H2O + Oxidized thioredoxin | cytosol | 1.17.4.1 | WP_072896799.1 or (WP_072898456.1 and WP_072898506.1) | -
Cytidylate kinase (dCMP) | ATP + DCMP <=> ADP + DCDP | cytosol | 2.7.4.25 | WP_072897734.1 | -
Nucleoside-diphosphate kinase (ATP:dCDP) | ATP + DCDP <=> ADP + DCTP | cytosol | 2.7.4.6 | WP_072898157.1 | -
DCTP deaminase | DCTP + H+ + H2O => DUTP + Ammonium | cytosol | 3.5.4.13 | WP_072892820.1 | -
DUTP diphosphatase | DUTP + H2O => DUMP + H+ + Diphosphate | cytosol | 3.6.1.23 | WP_072895865.1 | -
5'-nucleotidase (dUMP) | DUMP + H2O => Deoxyuridine + Phosphate | cytosol | 3.1.3.89 | WP_072897930.1 | -
Deoxyuridine kinase (ATP:Deoxyuridine) | ATP + Deoxyuridine => ADP + DUMP + H+ | cytosol | 2.7.1.21 | - | -
Thymidylate synthase | DUMP + 5,10-Methylenetetrahydrofolate => 7,8-Dihydrofolate + DTMP | cytosol | 2.1.1.45 | WP_072895316.1 or WP_072897458.1 | -
DTMP kinase | ATP + DTMP <=> ADP + DTDP | cytosol | 2.7.4.9 | WP_072897688.1 | -
Nucleoside-diphosphate kinase (ATP:dTDP) | ATP + DTDP <=> ADP + DTTP | cytosol | 2.7.4.6 | WP_072898157.1 | -
Nucleoside triphosphate pyrophosphorylase (dttp) | DTTP + H2O => DTMP + H+ + Diphosphate | cytosol | 3.6.1.19 | WP_072897915.1 | -
5'-nucleotidase (dTMP) | DTMP + H2O => Phosphate + Thymidine | cytosol | 3.1.3.89 | WP_072897930.1 | -
Thymidine kinase (ATP:thymidine) | ATP + Thymidine => ADP + DTMP + H+ | cytosol | 2.7.1.21 | - | -
Uridylate kinase (dUMP) | ATP + DUMP <=> ADP + DUDP | cytosol | 2.7.4.9 | WP_072897688.1 or WP_072897953.1 | -
Nucleoside-diphosphate kinase (ATP:dUDP) | ATP + DUDP <=> ADP + DUTP | cytosol | 2.7.4.6 | WP_072898157.1 | -
Nucleoside triphosphate pyrophosphorylase (dctp) | DCTP + H2O => DCMP + H+ + Diphosphate | cytosol | 3.6.1.65 | WP_072897915.1 or WP_084083191.1 | -
5'-nucleotidase (dCMP) | DCMP + H2O => Deoxycytidine + Phosphate | cytosol | 3.1.3.89 | WP_072897930.1 | -
Diguanylate cyclase | 2 GTP => 2 Diphosphate + Cyclic diguanosine monophosphate | cytosol | - | WP_072894075.1 or WP_072895923.1 or WP_072895931.1 or WP_072896125.1 or WP_072896825.1 or WP_072897537.1 or WP_072898621.1 or WP_072898623.1 or WP_084083265.1 or WP_084083374.1 | -
GTP amine hydrolysis (spontaneous) | GTP + H+ + H2O => Ammonium + XTP | cytosol | - | none (spontaneous) | -
Nucleoside triphosphate pyrophosphorylase (xtp) | H2O + XTP => H+ + Diphosphate + Xanthosine 5'-phosphate | cytosol | 3.6.1.66 | WP_072894360.1 | -
Linear diguanylate phosphodiesterase | H2O + 5-Phosphoguanylyl(3->5)guanosine => 2 GMP + H+ | cytosol | - | - | -
Nucleoside-diphosphate kinase (ATP:GDP) | ATP + GDP <=> ADP + GTP | cytosol | 2.7.4.6 | WP_072898157.1 | -
Nucleoside-diphosphate kinase (ATP:UDP) | ATP + UDP <=> ADP + UTP | cytosol | 2.7.4.6 | WP_072898157.1 | -
Nucleoside triphosphate pyrophosphorylase (utp) | H2O + UTP => H+ + Diphosphate + UMP | cytosol | 3.6.1.8 | WP_072897915.1 | -
5'-nucleotidase (UMP) | H2O + UMP => Phosphate + Uridine | cytosol | 3.1.3.5 | WP_072897930.1 | -
UMP kinase | ATP + UMP <=> ADP + UDP | cytosol | 2.7.4.4 | WP_072897734.1 or WP_072897953.1 | -
Nicotinate-nucleotide adenylyltransferase | ATP + H+ + Nicotinate D-ribonucleotide <=> Deamino-NAD+ + Diphosphate | cytosol | 2.7.7.18 | WP_072893743.1 | -
5'-nucleotidase (XMP) | H2O + Xanthosine 5'-phosphate => Phosphate + Xanthosine | periplasm | 3.1.3.5 | WP_084083515.1 | -
5'-nucleotidase (IMP) | H2O + IMP => Inosine + Phosphate | periplasm | 3.1.3.5 | WP_084083515.1 | -
5'-nucleotidase (UMP) | H2O + UMP => Phosphate + Uridine | periplasm | 3.1.3.5 | WP_084083515.1 | -
5'-nucleotidase (dCMP) | DCMP + H2O => Deoxycytidine + Phosphate | periplasm | 3.1.3.89 | WP_084083515.1 | -
5'-nucleotidase (CMP) | CMP + H2O => Cytidine + Phosphate | cytosol | 3.1.3.91 | WP_072897930.1 | -
5'-nucleotidase (CMP) | CMP + H2O => Cytidine + Phosphate | periplasm | 3.1.3.91 | WP_084083515.1 | -
5'-nucleotidase (dTMP) | DTMP + H2O => Phosphate + Thymidine | periplasm | 3.1.3.89 | WP_084083515.1 | -
5'-nucleotidase (dAMP) | DAMP + H2O => Deoxyadenosine + Phosphate | periplasm | 3.1.3.89 | WP_084083515.1 | -
5'-nucleotidase (AMP) | AMP + H2O => Adenosine + Phosphate | cytosol | 3.1.3.5 | WP_072897930.1 | -
Adenosine deaminase | Adenosine + H+ + H2O => Inosine + Ammonium | cytosol | 3.5.4.4 | WP_072898306.1 or WP_084083416.1 | -
Adenosine kinase | Adenosine + ATP => ADP + AMP + H+ | cytosol | 2.7.1.74 | WP_072896533.1 or WP_072898313.1 | -
5'-nucleotidase (AMP) | AMP + H2O => Adenosine + Phosphate | periplasm | 3.1.3.5 | WP_084083515.1 | -
5'-nucleotidase (dGMP) | DGMP + H2O => Deoxyguanosine + Phosphate | periplasm | 3.1.3.89 | WP_084083515.1 | -
5'-nucleotidase (GMP) | GMP + H2O => Guanosine + Phosphate | periplasm | 3.1.3.5 | WP_084083515.1 | -
Nucleoside triphosphate pyrophosphorylase (gtp) | GTP + H2O => GMP + H+ + Diphosphate | cytosol | 3.6.1.8 | WP_072897915.1 or WP_084083191.1 | -
Nucleoside triphosphate pyrophosphorylase (atp) | ATP + H2O => AMP + H+ + Diphosphate | cytosol | 3.6.1.8 | WP_072897915.1 | -
Ribonucleoside-diphosphate reductase (ADP) | ADP + Reduced thioredoxin => DADP + H2O + Oxidized thioredoxin | cytosol | 1.17.4.1 | WP_072896799.1 or (WP_072898456.1 and WP_072898506.1) | -
Deoxyadenylate kinase | ATP + DAMP <=> ADP + DADP | cytosol | 2.7.4.3 | WP_072894569.1 or WP_072896533.1 | -
Nucleoside-diphosphate kinase (ATP:dADP) | ATP + DADP <=> ADP + DATP | cytosol | 2.7.4.6 | WP_072898157.1 | -
DATP amine hydrolysis (spontaneous) | DATP + H+ + H2O => DITP + Ammonium | cytosol | - | none (spontaneous) | -
Nucleoside triphosphate pyrophosphorylase (ditp) | DITP + H2O => DIMP + H+ + Diphosphate | cytosol | 3.6.1.66 | WP_072894360.1 | -
5'-nucleotidase (dIMP) | DIMP + H2O => Deoxyinosine + Phosphate | cytosol | - | WP_072897930.1 | -
Nucleoside triphosphate pyrophosphorylase (datp) | DATP + H2O => DAMP + H+ + Diphosphate | cytosol | 3.6.1.19 | WP_072897915.1 | -
5'-nucleotidase (dAMP) | DAMP + H2O => Deoxyadenosine + Phosphate | cytosol | 3.1.3.89 | WP_072897930.1 | -
Deoxyadenosine deaminase | Deoxyadenosine + H+ + H2O => Deoxyinosine + Ammonium | cytosol | 3.5.4.4 | WP_072898306.1 or WP_084083416.1 | -
Ribonucleoside-diphosphate reductase (GDP) | GDP + Reduced thioredoxin => DGDP + H2O + Oxidized thioredoxin | cytosol | 1.17.4.1 | WP_072896799.1 or (WP_072898456.1 and WP_072898506.1) | -
Deoxyguanylate kinase (dGMP:ATP) | ATP + DGMP <=> ADP + DGDP | cytosol | 2.7.4.8 | WP_072895374.1 | -
Nucleoside-diphosphate kinase (ATP:dGDP) | ATP + DGDP <=> ADP + DGTP | cytosol | 2.7.4.6 | WP_072898157.1 | -
Nucleoside triphosphate pyrophosphorylase (dgtp) | DGTP + H2O => DGMP + H+ + Diphosphate | cytosol | 3.6.1.19 | WP_072897915.1 or WP_084083191.1 | -
5'-nucleotidase (dGMP) | DGMP + H2O => Deoxyguanosine + Phosphate | cytosol | 3.1.3.89 | WP_072897930.1 | -
Nucleoside triphosphate tripolyhydrolase | DGTP + H2O => Deoxyguanosine + Inorganic triphosphate | cytosol | 3.1.5.1 | WP_072894329.1 | -
Ribonucleoside-diphosphate reductase (UDP) | Reduced thioredoxin + UDP => DUDP + H2O + Oxidized thioredoxin | cytosol | 1.17.4.1 | WP_072896799.1 or (WP_072898456.1 and WP_072898506.1) | -
Ribonucleoside-triphosphate reductase (GTP) (flavodoxin) | GTP + Flavodoxin (reduced) - obsolete => DGTP + H2O + Flavodoxin (oxidized) - obsolete | cytosol | - | - | -

Subsystem: Nucleotide Salvage Pathway